Hexose metabolism in Agrobacterium tumefaciens

Class: Carbohydrate metabolism. Proteins placed by automatic annotation (unreviewed entries).

Member: aldose 1-epimerase (EC 5.1.3.3). Genes: RU07_00115 (A0A0D0L7F0)
  alpha-D-glucose = beta-D-glucose [RHEA:10264]
